Carbohydrate-active enzymes of one genome, by CAZy family (locus or protein name [GenBank protein]).
Glycoside Hydrolases (GH) in 5 proteins; GlycosylTransferases (GT) in 9 proteins; Carbohydrate Esterases (CE) in 1 proteins; Carbohydrate-Binding Modules (CBM) in 5 proteins

GH33 (1): SBV46_04580 [XPI22831.1]
GH77 (1): SBV46_03495 [XPI22636.1]
GH171 (1): SBV46_00975 [XPI23142.1]
GT5 (1): SBV46_00150 (GlgA) [XPI22993.1]
GT19 (1): SBV46_05265 (LpxB) [XPI22959.1]
GT28 (1): SBV46_00350 (MurG) [XPI23031.1]
GT30 (1): SBV46_04275 (WaaA) [XPI22777.1]
GT35 (1): SBV46_03590 [XPI22655.1]
GT44 (2): SBV46_04030 [XPI22736.1]; SBV46_04025 [XPI23473.1]
GT119 (2): SBV46_00555 [XPI23067.1]; SBV46_00355 (FtsW) [XPI23032.1]
CE11 (1): SBV46_01600 (LpxC) [XPI23252.1]
CBM48+GH13 (2): SBV46_03250 [XPI22590.1]; SBV46_02535 (GlgB) [XPI23422.1]
CBM50 (2): SBV46_00950 [XPI23138.1]; SBV46_01915 [XPI23307.1]
CBM50+CBM50 (1): SBV46_00360 [XPI23033.1]

Together, these records describe Chlamydia crocodili 16-08.